EMBL GEMs Spongiibacter tropicus DSM 19543: Butanoate metabolism
Organism: Spongiibacter tropicus DSM 19543
3 reactions and 4 genes.
The model file names no subsystems; reactions are grouped by the subsystem or pathway that their identifiers have in BiGG, VMH, KEGG or MetaCyc, so a group may be only a fragment of its pathway.

reaction | equation | compartment | EC | gene rule | PMID
Acetoin dehydrogenase | Nicotinamide adenine dinucleotide + R Acetoin → H+ + Nicotinamide adenine dinucleotide - reduced + Diacetyl | cytosol | 1.1.1.303 | G411_RS0108680 | -
Acetoin dehydrogenase | Nicotinamide adenine dinucleotide phosphate + R Acetoin → H+ + Nicotinamide adenine dinucleotide phosphate - reduced + Diacetyl | cytosol | - | G411_RS0108680 | -
HCO3 equilibration reaction | CO2 + H2O ⇌ H+ + Bicarbonate | cytosol | 4.2.1.1 | G411_RS0108805 or G411_RS0108810 or G411_RS0112385 (can also be spontaneous) | -